Cysteine biosynthesis in Parolsenella catena JCM 31932

Genome GCF_003966955.1 (Actinomycetota); 2 of 8 orthologous groups present.

- CysE, Serine acetyltransferase (COG1045; EC 2.3.1.30): Pcatena_RS00885 (WP_126420789.1, 243 aa)
  L-serine + acetyl-CoA = O-acetyl-L-serine + CoA
- CysK, Cysteine synthase (COG0031; EC 2.5.1.47): Pcatena_RS01665 (WP_126421049.1, 308 aa)
  O-acetyl-L-serine + hydrogen sulfide = L-cysteine + acetate
Not found in this genome: CysN (COG2895), MET3 (COG2046), CysC (COG0529), CysH (COG0175), CysJ (COG0369), CysI (COG0155)
